Cellulose degradation in Paxillus involutus ATCC 200175

Class: Glycan metabolism. Proteins placed by automatic annotation (unreviewed entries).

Other members. Genes: PAXINDRAFT_169947 (A0A0C9U412)
